A KEGG organism pathway
Organism: Actinomyces lilanjuaniae (Prokaryotes > Bacteria > Actinomycetota > Actinomyces)
The steps and any description are KEGG's general ones. This genome's genes are matched to them by orthology.
Only part of this genome's gene assignments is listed here.

Reaction sequence 1 (genes listed for only part of it):
(1) alpha-D-Glucose => alpha-D-Glucose 6-phosphate. ATP + alpha-D-Glucose <=> ADP + alpha-D-Glucose 6-phosphate (R01786, EC 2.7.1.2). Catalysed by glucokinase: D5R93_00250.
(2) alpha-D-Glucose 6-phosphate <=> D-Fructose 6-phosphate. Reaction R13199.
(3) D-Fructose 6-phosphate => D-Fructose 1,6-bisphosphate. ATP + D-Fructose 6-phosphate <=> ADP + D-Fructose 1,6-bisphosphate (R00756, EC 2.7.1.11). Catalysed by ATP-dependent phosphofructokinase / diphosphate-dependent phosphofructokinase: D5R93_06625.
(4) D-Fructose 1,6-bisphosphate <=> Glycerone phosphate + D-Glyceraldehyde 3-phosphate (R01068, EC 4.1.2.13). Catalysed by fructose-bisphosphate aldolase, class II: D5R93_01395, D5R93_01675.
(5) Glycerone phosphate <=> D-Glyceraldehyde 3-phosphate. Reaction R01015.
(6) D-Glyceraldehyde 3-phosphate <=> 3-Phospho-D-glyceroyl phosphate. D-Glyceraldehyde 3-phosphate + Orthophosphate + NAD+ <=> 3-Phospho-D-glyceroyl phosphate + NADH + H+ (R01061, EC 1.2.1.12). Catalysed by glyceraldehyde 3-phosphate dehydrogenase (phosphorylating): gap (D5R93_06820).
(7) 3-Phospho-D-glyceroyl phosphate <=> 3-Phospho-D-glycerate. Reaction R01512.
(8) 3-Phospho-D-glycerate <=> 2-Phospho-D-glycerate. 2-Phospho-D-glycerate <=> 3-Phospho-D-glycerate (R01518, EC 5.4.2.11). Catalysed by 2,3-bisphosphoglycerate-dependent phosphoglycerate mutase: D5R93_11960.
(9) 2-Phospho-D-glycerate <=> Phosphoenolpyruvate. Reaction R00658.
(10) Phosphoenolpyruvate => Pyruvate. ATP + Pyruvate <=> ADP + Phosphoenolpyruvate (R00200, EC 2.7.1.40). Catalysed by pyruvate kinase: pyk (D5R93_07040).

Further reactions:
* Oxaloacetate => Phosphoenolpyruvate. GTP + Oxaloacetate <=> GDP + Phosphoenolpyruvate + CO2 (R00431, EC 4.1.1.32). Catalysed by phosphoenolpyruvate carboxykinase (GTP): D5R93_01935.
* Oxaloacetate => Phosphoenolpyruvate. ITP + Oxaloacetate <=> IDP + Phosphoenolpyruvate + CO2 (R00726, EC 4.1.1.32). Catalysed by phosphoenolpyruvate carboxykinase (GTP): D5R93_01935.
* Pyruvate + Thiamin diphosphate => 2-(alpha-Hydroxyethyl)thiamine diphosphate. Pyruvate + Thiamin diphosphate <=> 2-(alpha-Hydroxyethyl)thiamine diphosphate + CO2 (R00014, EC 1.2.4.1). Catalysed by pyruvate dehydrogenase E1 component: aceE (D5R93_05920).
* 2-(alpha-Hydroxyethyl)thiamine diphosphate + Enzyme N6-(lipoyl)lysine <=> [Dihydrolipoyllysine-residue acetyltransferase] S-acetyldihydrolipoyllysine + Thiamin diphosphate (R03270, EC 1.2.4.1). Catalysed by pyruvate dehydrogenase E1 component: aceE.
* Enzyme N6-(dihydrolipoyl)lysine <=> Enzyme N6-(lipoyl)lysine. Enzyme N6-(dihydrolipoyl)lysine + NAD+ <=> Enzyme N6-(lipoyl)lysine + NADH + H+ (R07618, EC 1.8.1.4). Catalysed by dihydrolipoyl dehydrogenase: lpdA (D5R93_06065).
* beta-D-Glucose => beta-D-Glucose 6-phosphate. ATP + beta-D-Glucose <=> ADP + beta-D-Glucose 6-phosphate (R01600, EC 2.7.1.2). Catalysed by glucokinase: D5R93_00250.
* D-Fructose 6-phosphate <=> D-Fructose 1,6-bisphosphate. Diphosphate + D-Fructose 6-phosphate <=> Orthophosphate + D-Fructose 1,6-bisphosphate (R00764, EC 2.7.1.90). Catalysed by ATP-dependent phosphofructokinase / diphosphate-dependent phosphofructokinase: D5R93_06625.
* Pyruvate <=> Phosphoenolpyruvate. ATP + Pyruvate + Orthophosphate <=> AMP + Phosphoenolpyruvate + Diphosphate (R00206, EC 2.7.9.1). Catalysed by pyruvate, orthophosphate dikinase: D5R93_02485.
* Acetate => Acetyl-CoA. ATP + Acetate + CoA <=> AMP + Diphosphate + Acetyl-CoA (R00235, EC 6.2.1.1). Catalysed by acetyl-CoA synthetase: acs (D5R93_09205).
* (S)-Lactate <=> Pyruvate. (S)-Lactate + NAD+ <=> Pyruvate + NADH + H+ (R00703, EC 1.1.1.27). Catalysed by L-lactate dehydrogenase: D5R93_08445.
* Ethanol <=> Acetaldehyde. Ethanol + NAD+ <=> Acetaldehyde + NADH + H+ (R00754, EC 1.1.1.1). Catalysed by alcohol dehydrogenase, propanol-preferring: D5R93_06865.

Name of this pathway: Glycolysis / Gluconeogenesis - Actinomyces lilanjuaniae
KEGG pathway alil00010
Class: Metabolism > Carbohydrate metabolism
